Fatty acid activation in Salinispora arenicola CNS 205
Subsystem of EMBL GEMs Salinispora arenicola CNS 205, a genome-scale metabolic model of Salinispora arenicola CNS 205. It holds 6 reactions and 8 genes.
The model file names no subsystems; reactions are grouped by the subsystem or pathway that their identifiers have in BiGG, VMH, KEGG or MetaCyc, so a group may be only a fragment of its pathway.

reaction | equation | compartment | EC | gene rule | PMID
FACOAL160: Fatty acid  CoA ligase  hexadecanoate | ATP + CoA + Hexadecanoate (n-C16:0) → AMP + Palmitoyl-CoA (n-C16:0CoA) + Diphosphate | cytosol | 6.2.1.3 | WP_012181259.1 or WP_012182383.1 or WP_012182972.1 or WP_012182974.1 or WP_012182992.1 or WP_012183133.1 or WP_012183253.1 or FB564_RS14470 | -
FACOAL161: Fatty acid  CoA ligase  hexadecenoate | ATP + CoA + Hexadecenoate (n-C16:1) → AMP + Hexadecenoyl-CoA (n-C16:1CoA) + Diphosphate | cytosol | - | WP_012182383.1 or WP_012182974.1 or WP_012182992.1 or WP_012183133.1 | -
FACOAL180: Fatty acid  CoA ligase  octadecanoate | ATP + CoA + Octadecanoate (n-C18:0) → AMP + Diphosphate + Stearoyl-CoA (n-C18:0CoA) | cytosol | 6.2.1.3 | WP_012183133.1 | -
FACOAL181: Fatty acid  CoA ligase  octadecenoate | ATP + CoA + Octadecenoate (n-C18:1) → AMP + Octadecenoyl-CoA (n-C18:1CoA) + Diphosphate | cytosol | - | WP_012182383.1 or WP_012182974.1 or WP_012182992.1 or WP_012183133.1 | -
FACOAL200: Fatty-acid--CoA ligase | ATP + CoA + Arachidic acid → AMP + Diphosphate + Arachidyl coenzyme A | cytosol | - | WP_012183133.1 | -
FACOAL80: Fatty-acid--CoA ligase (octanoate) | ATP + CoA + Octanoate (n-C8:0) → AMP + Octanoyl-CoA (n-C8:0CoA) + Diphosphate | cytosol | 6.2.1.3 | WP_012183133.1 or WP_012183253.1 | -